Absidia padenii (Chlamydoabsidia padenii) NRRL 2977 v1.0 (Chlpad1)

Carbohydrate-active enzymes of this genome, by CAZy family (JGI protein ids).
Taxonomy ID: 90267
Lineage: cellular organisms; Eukaryota; Opisthokonta; Fungi; Fungi incertae sedis; Mucoromycota; Mucoromycotina; Mucoromycetes; Mucorales; Cunninghamellaceae; Chlamydoabsidia
PMID: 35996588
Glycoside Hydrolases (GH) in 120 proteins; GlycosylTransferases (GT) in 140 proteins; Polysaccharide Lyases (PL) in 6 proteins; Carbohydrate Esterases (CE) in 31 proteins; Auxiliary Activitys (AA) in 13 proteins; Carbohydrate-Binding Modules (CBM) in 40 proteins

GH3 (5): 500652; 390562; 499467; 496335; 440377
GH5 (11): 503409; 408847; 425074; 401479; 414428; 500216; 469693; 425379; 31229; 408843; 460416
GH8 (3): 509603; 448954; 413796
GH9 (3): 350303; 373407; 378214
GH13+GH133 (1): 424276
GH15 (4): 514326; 389068; 424205; 360255
GH16 (8): 355055; 414997; 428786; 400320; 358474; 408282; 442383; 346389
GH17 (4): 426821; 348572; 368858; 439108
GH18 (8): 455931; 329133; 325090; 461966; 424668; 440320; 136901; 351195
GH18+CBM19 (2): 373465; 350223
GH18+CBM5 (1): 405089
GH18+CBM5+CBM5 (2): 462321; 514369
GH20 (6): 388220; 464721; 419887; 496659; 435240; 345584
GH25 (1): 48823
GH27 (5): 348282; 424978; 435533; 448743; 477833
GH29 (2): 471993; 383127
GH31 (3): 354579; 474286; 354501
GH35 (1): 404411
GH36 (6): 455335; 76475; 372464; 369755; 350320; 18703
GH37 (6): 472363; 514260; 437802; 412264; 433942; 481892
GH38 (4): 499464; 472536; 474951; 472537
GH46 (2): 343791; 401064
GH47 (5): 409327; 459607; 467395; 428076; 385147
GH55 (1): 352662
GH63 (1): 462249
GH72+CBM43 (3): 350338; 352396; 468112
GH81 (1): 363474
GH85 (1): 472531
GH125 (2): 463009; 400228
GH134 (11): 441426; 483938; 356296; 462916; 463654; 442219; 359202; 359212; 456933; 421310; 358997
GHnc (5): 471135; 515199; 463913; 230125; 465379
GT1 (10): 341472; 407114; 429665; 430202; 518250; 391151; 432793; 444655; 390344; 431258
GT2 (41): 462902; 410583; 468322; 474652; 468612; 349511; 363231; 377778; 496516; 429484; 427166; 470134; 462774; 436661; 341696; 406259; 394964; 204799; 370464; 497950; 359913; 370526; 350992; 353044; 493875; 351052; 492007; 509535; 374980; 426099; 363429; 408901; 439567; 416121; 468331; 501045; 503594; 371681; 431130; 389833; 347350
GT3 (2): 369429; 409145
GT4 (4): 421396; 386132; 342495; 493463
GT8 (2): 508081; 494356
GT10 (2): 408117; 349391
GT15 (8): 436749; 461031; 320863; 412573; 435744; 447806; 379615; 459593
GT17 (1): 346848
GT20 (8): 403040; 355079; 345325; 355929; 418686; 410460; 471792; 436936
GT21 (1): 419485
GT22 (5): 458427; 423562; 20922; 422970; 462604
GT24 (1): 364883
GT31 (1): 398151
GT31+GT32 (1): 472036
GT33 (1): 463667
GT34 (2): 351161; 443279
GT35 (2): 453290; 383370
GT39 (5): 423570; 459865; 373472; 458401; 436232
GT41 (2): 374216; 414227
GT47 (1): 477247
GT48 (2): 417572; 365110
GT49 (10): 409228; 346977; 461157; 361091; 430132; 421647; 421788; 427789; 512395; 441135
GT50 (1): 452756
GT57 (2): 445177; 330258
GT58 (1): 343842
GT59 (1): 518071
GT62 (7): 439603; 410329; 426612; 418868; 368077; 439411; 343757
GT66 (1): 353783
GT69 (1): 466702
GT71 (3): 518058; 485476; 351371
GT76 (1): 202884
GT77 (3): 461575; 359199; 356455
GT139 (1): 351210
GTnc (5): 445874; 391157; 421224; 416202; 434147
PL8 (1): 472836
PL14 (3): 424365; 447826; 416456
PL38 (2): 506015; 432385
CE4 (21): 417665; 512251; 325713; 364410; 433070; 339582; 326016; 438536; 379551; 338813; 339698; 428068; 331587; 420891; 461567; 514351; 465142; 427947; 443386; 397577; 436289
CE9 (2): 430446; 422930
CE16 (2): 501049; 398211
CEnc (5): 483668; 434803; 438167; 426012; 417430
CEnc+CBM108 (1): 416518
AA1 (7): 423992; 346931; 493813; 363455; 357002; 505903; 415973
AA5 (2): 422539; 442078
AA6 (4): 409396; 416647; 391517; 464915
CBM12 (2): 442673; 413840
CBM13 (15): 417568; 469938; 414435; 429567; 431260; 414594; 417564; 413683; 136522; 429441; 91091; 442620; 517208; 439405; 517331
CBM13+CBM13+CBM13+CBM13 (1): 473674
CBM14 (1): 465178
CBM21 (3): 425311; 445226; 417220
CBM48 (2): 518804; 428224
CBM48+GH13 (1): 363195
CBM50 (3): 444925; 438987; 448342
CBM50+CBM50 (3): 516297; 394158; 429628